Glycine biosynthesis in Caulobacter mirabilis

Class: Amino-acid biosynthesis. Proteins placed by automatic annotation (unreviewed entries).

Sub-pathway: glycine from L-serine
Step 1 of 1: glycine hydroxymethyltransferase (EC 2.1.2.1). Genes: glyA (CSW64_10290, A0A2D2AXR4)
  (6R)-5,10-methylene-5,6,7,8-tetrahydrofolate + glycine + H2O = (6S)-5,6,7,8-tetrahydrofolate + L-serine [RHEA:15481]
